MapMan bin: Cellular respiration > oxidative phosphorylation > NADH dehydrogenase complex > non-core modules > component CAL
Species: Ananas comosus
Database: MapMan bin assignment (PLAZA 5.0)
Identifier: 2.4.1.4.11
Parent bin: Cellular respiration > oxidative phosphorylation > NADH dehydrogenase complex > non-core modules

Genes assigned to this bin (1):
- LOC109725776 (gamma carbonic anhydrase-like 2, mitochondrial)
